XMP biosynthesis via de novo pathway in Acinetobacter genomosp. 33YU

Class: Purine metabolism. Proteins placed by automatic annotation (unreviewed entries).

Sub-pathway: XMP from IMP
Step 1 of 1: IMP dehydrogenase (EC 1.1.1.205). Genes: guaB (AC058_05780, A0A1V2UUX6)
  IMP + NAD(+) + H2O = XMP + NADH + H(+) [RHEA:11708]
